Organism: Rattus norvegicus (translated from human by orthology)
Evidence: text mining, prediction, high-throughput screens or automatic expansion of pathway diagrams; not curated as such by hand

Text-mined or predicted regulation:
- Transcription factors without a cited paper, each regulates transcription of [this gene product]: A0A8I5ZMQ8, Fos, Hnf4a, Tp53 [PAZAR, DoRothEA confidence D]; Yy1 [ENCODE-proximal]

Target: Ptcd2
Identifier: A0A8I5ZPV5